# Arginine biosynthesis - Aerococcus mictus
KEGG pathway amit00220
Organism: Aerococcus mictus (Prokaryotes > Bacteria > Bacilli > Aerococcus)
Derived from the reference map by orthology, which does not show that the pathway is active here.
Class: Metabolism > Amino acid metabolism

[Arginine biosynthesis, ornithine => arginine (module M00844, complete in this genome)]
Step 1: Carbamoyl phosphate + L-Ornithine => L-Citrulline. Carbamoyl phosphate + L-Ornithine <=> Orthophosphate + L-Citrulline (R01398, EC 2.1.3.3). Catalysed by ornithine carbamoyltransferase: argF (DBT49_0001435).
Step 2: L-Citrulline + L-Aspartate => N-(L-Arginino)succinate. ATP + L-Citrulline + L-Aspartate <=> AMP + Diphosphate + N-(L-Arginino)succinate (R01954, EC 6.3.4.5). Catalysed by argininosuccinate synthase: DBT49_0000200.
Step 3: N-(L-Arginino)succinate => L-Arginine + Fumarate. N-(L-Arginino)succinate <=> Fumarate + L-Arginine (R01086, EC 4.3.2.1). Catalysed by argininosuccinate lyase: argH (DBT49_0001185).

[Ornithine-ammonia cycle (module M00978, partly present)]
Step 1: Ammonia => L-Glutamine. ATP + L-Glutamate + Ammonia <=> ADP + Orthophosphate + L-Glutamine (R00253, EC 6.3.1.2). Catalysed by glutamine synthetase: glnA (DBT49_0002125).
Step 2: L-Glutamine => Carbamoyl phosphate. 2 ATP + L-Glutamine + HCO3- + H2O <=> 2 ADP + Orthophosphate + L-Glutamate + Carbamoyl phosphate (R00575, EC 6.3.5.5). Catalysed by carbamoyl-phosphate synthase large subunit: carB (DBT49_0004640); carbamoyl-phosphate synthase small subunit: DBT49_0004635.
Step 3: Carbamoyl phosphate => L-Citrulline. Reaction R01398 (argF), as in step 1 of module M00844.
Step 4: L-Citrulline => N-(L-Arginino)succinate. Reaction R01954 (DBT49_0000200), as in step 2 of module M00844.
Step 5: N-(L-Arginino)succinate => L-Arginine. Reaction R01086 (argH), as in step 3 of module M00844.
Step 6: L-Arginine => CO2 + Ammonia. Reaction R13308. No gene is listed for this step.

[Further reactions]
- Ammonia <=> Carbamoyl phosphate. ATP + Ammonia + HCO3- <=> ADP + Carbamoyl phosphate + H2O (R00150, EC 2.7.2.2). Catalysed by carbamate kinase: arcC (DBT49_0001460).
- L-Glutamate <=> Ammonia. L-Glutamate + NADP+ + H2O <=> 2-Oxoglutarate + Ammonia + NADPH + H+ (R00248, EC 1.4.1.4). Catalysed by glutamate dehydrogenase (NADP+): gdhA (DBT49_0005355).
- L-Glutamine => Ammonia. L-Glutamine + H2O <=> L-Glutamate + Ammonia (R00256, EC 3.5.1.2, 6.3.5.5). Catalysed by carbamoyl-phosphate synthase large subunit: carB; carbamoyl-phosphate synthase small subunit: DBT49_0004635; phosphoribosylformylglycinamidine synthase subunit PurQ / glutaminase: purQ (DBT49_0005840).

[Compounds on the reference map, across all species]
CO2; Ammonia; L-Glutamate; 2-Oxoglutarate; L-Aspartate; L-Arginine; L-Glutamine; L-Ornithine; Urea; Fumarate; Carbamoyl phosphate; HCO3-; L-Citrulline; N-Acetylornithine; N-Acetyl-L-glutamate; Urea-1-carboxylate; N-Acetyl-L-glutamate 5-semialdehyde; N-(L-Arginino)succinate; N-Acetyl-L-glutamate 5-phosphate; N-Acetyl-L-citrulline; LysW-L-glutamate; LysW-L-glutamyl 5-phosphate; LysW-L-glutamate 5-semialdehyde; LysW-L-ornithine

[Modules complete in this genome]
- Arginine biosynthesis, ornithine => arginine (M00844)

[Related pathways]
- Citrate cycle (TCA cycle); Pyrimidine metabolism; Alanine, aspartate and glutamate metabolism; Arginine and proline metabolism; D-Amino acid metabolism; Nitrogen metabolism
